L-valine biosynthesis in Mycobacterium lehmannii

Class: Amino-acid biosynthesis. Proteins placed by automatic annotation (unreviewed entries).

Sub-pathway: L-valine from pyruvate
Step 1 of 4: acetolactate synthase (EC 2.2.1.6). Genes: AU192_08400 (A0A100ZZI0), AU192_20210 (A0A101A3M7), AU192_20205 (A0A101A3N1), AU192_10460 (A0A101ADD1), AU192_17120 (A0A124ENH2)
  2 pyruvate + H(+) = (2S)-2-acetolactate + CO2 [RHEA:25249]
Step 2 of 4: ketol-acid reductoisomerase (NADP(+)) (EC 1.1.1.86); ketol-acid reductoisomerase [NAD(P)(+)] (EC 1.1.1.383). Genes: ilvC (AU192_20215, A0A101A3J7)
  (2R)-2,3-dihydroxy-3-methylbutanoate + NADP(+) = (2S)-2-acetolactate + NADPH + H(+) [RHEA:22068]
  (2R,3R)-2,3-dihydroxy-3-methylpentanoate + NADP(+) = (S)-2-ethyl-2-hydroxy-3-oxobutanoate + NADPH + H(+) [RHEA:13493]
Step 3 of 4: dihydroxy-acid dehydratase (EC 4.2.1.9). Genes: ilvD (AU192_00860, A0A124ENE1)
  (2R,3R)-2,3-dihydroxy-3-methylpentanoate = (S)-3-methyl-2-oxopentanoate + H2O [RHEA:27694]
  (2R)-2,3-dihydroxy-3-methylbutanoate = 3-methyl-2-oxobutanoate + H2O [RHEA:24809]
Step 4 of 4: branched-chain-amino-acid transaminase (EC 2.6.1.42). Genes: AU192_12475 (A0A101AEP0)
  L-isoleucine + 2-oxoglutarate = (S)-3-methyl-2-oxopentanoate + L-glutamate [RHEA:24801]
  L-valine + 2-oxoglutarate = 3-methyl-2-oxobutanoate + L-glutamate [RHEA:24813]
  L-leucine + 2-oxoglutarate = 4-methyl-2-oxopentanoate + L-glutamate [RHEA:18321]
